Nitrate reduction (assimilation) in Pseudomonas aeruginosa UCBPP-PA14

Class: Nitrogen metabolism. Proteins placed by automatic annotation (unreviewed entries).

Other members. Genes: nirB (PA14_41530, A0A0H2Z9X8)
